Organism: Homo sapiens
Evidence: text mining, prediction, high-throughput screens or automatic expansion of pathway diagrams; not curated as such by hand

Text-mined or predicted regulation:
- Transcription factors without a cited paper, each regulates transcription of [this gene product]: JUN, NFKB1, TFAP2A [RegNetwork, TRED, DoRothEA confidence D]

Target: DEFB104A
Identifier: Q8WTQ1
Protein name: Beta-defensin 104